A KEGG organism pathway
Organism: Calditerrivibrio nitroreducens (Prokaryotes > Bacteria > Deferribacterota > Calditerrivibrio)
Derived from the reference map by orthology, which does not show that the pathway is active here.

[Reaction sequence 1 (genes listed for only part of it)]
1. Uroporphyrinogen III => Precorrin 2. 2 S-Adenosyl-L-methionine + Uroporphyrinogen III <=> 2 S-Adenosyl-L-homocysteine + Precorrin 2 (R03194, EC 2.1.1.107). Catalysed by uroporphyrin-III C-methyltransferase: Calni_2115.
2. Precorrin 2 => Sirohydrochlorin. Precorrin 2 + NAD+ <=> Sirohydrochlorin + NADH + H+ (R03947, EC 1.3.1.76). Catalysed by precorrin-2 dehydrogenase: Calni_2122.
3. Sirohydrochlorin => Cobalt-sirohydrochlorin. Sirohydrochlorin + Cobalt ion <=> Cobalt-sirohydrochlorin + 2 H+ (R05807, EC 4.99.1.3). Catalysed by sirohydrochlorin cobaltochelatase: Calni_2111.
4. Cobalt-sirohydrochlorin => Cobalt-factor III. Cobalt-sirohydrochlorin + S-Adenosyl-L-methionine <=> Cobalt-factor III + S-Adenosyl-L-homocysteine (R05808, EC 2.1.1.151). Catalysed by precorrin-2/cobalt-factor-2 C20-methyltransferase: Calni_2116.
5. Cobalt-factor III => Cobalt-precorrin 4. S-Adenosyl-L-methionine + Cobalt-factor III + Reduced acceptor <=> S-Adenosyl-L-homocysteine + Cobalt-precorrin 4 + Acceptor (R11580, EC 2.1.1.272). Catalysed by precorrin-3B C17-methyltransferase / cobalt-factor III methyltransferase: Calni_2127.
6. Cobalt-precorrin 4 => Cobalt-precorrin 5A. Cobalt-precorrin 4 + S-Adenosyl-L-methionine <=> Cobalt-precorrin 5A + S-Adenosyl-L-homocysteine (R05810, EC 2.1.1.271). Catalysed by precorrin-4/cobalt-precorrin-4 C11-methyltransferase: Calni_2125.
7. Cobalt-precorrin 5A => Cobalt-precorrin 5B. Cobalt-precorrin 5A + H2O <=> Cobalt-precorrin 5B + Acetaldehyde (R07772, EC 3.7.1.12). Catalysed by cobalt-precorrin 5A hydrolase: Calni_2126.
8. Cobalt-precorrin 5B => Cobalt-precorrin 6. Cobalt-precorrin 5B + S-Adenosyl-L-methionine <=> Cobalt-precorrin 6 + S-Adenosyl-L-homocysteine (R07773, EC 2.1.1.195). Catalysed by cobalt-precorrin-5B (C1)-methyltransferase: Calni_2123.
9. Cobalt-precorrin 6 => Cobalt-dihydro-precorrin 6. Cobalt-precorrin 6 + NADH + H+ <=> Cobalt-dihydro-precorrin 6 + NAD+ (R05812, EC 1.3.1.106). Catalysed by precorrin-6A/cobalt-precorrin-6A reductase: Calni_2118.
10. Cobalt-dihydro-precorrin 6 => Cobalt-precorrin 7. Reaction R07774. No gene is listed for this step.
11. Cobalt-precorrin 7 => Cobalt-precorrin 8. Cobalt-precorrin 7 + S-Adenosyl-L-methionine <=> Cobalt-precorrin 8 + S-Adenosyl-L-homocysteine (R07775, EC 2.1.1.289). Catalysed by cobalt-precorrin-7 (C5)-methyltransferase: Calni_2124.
12. Cobalt-precorrin 8 <=> Cobyrinate (R05814, EC 5.4.99.60). Catalysed by precorrin-8X/cobalt-precorrin-8 methylmutase: Calni_2117.
13. Cobyrinate => Cob(II)yrinate a,c diamide. Cobyrinate + 2 L-Glutamine + 2 ATP + 2 H2O <=> Cob(II)yrinate a,c diamide + 2 L-Glutamate + 2 ADP + 2 Orthophosphate (R05815, EC 6.3.5.11). Catalysed by cobyrinic acid a,c-diamide synthase: Calni_2110.

[Reaction sequence 2 (genes listed for only part of it)]
1. Cob(II)yrinate a,c diamide => Adenosyl cobyrinate a,c diamide. 2 ATP + 2 Cob(II)yrinate a,c diamide + [Reduced NADPH---hemoprotein reductase] <=> 2 Triphosphate + 2 Adenosyl cobyrinate a,c diamide + [Oxidized NADPH---hemoprotein reductase] (R12184, EC 2.5.1.17). Catalysed by cob(I)alamin adenosyltransferase: Calni_1215.
2. Adenosyl cobyrinate a,c diamide => Adenosyl cobyrinate hexaamide. Adenosyl cobyrinate a,c diamide + 4 L-Glutamine + 4 ATP + 4 H2O <=> Adenosyl cobyrinate hexaamide + 4 L-Glutamate + 4 Orthophosphate + 4 ADP (R05225, EC 6.3.5.10). Catalysed by adenosylcobyric acid synthase: Calni_2120.
3. Adenosyl cobyrinate hexaamide => Adenosyl cobinamide. ATP + Adenosyl cobyrinate hexaamide + (R)-1-Aminopropan-2-ol <=> ADP + Orthophosphate + Adenosyl cobinamide (R07302, EC 6.3.1.10). Catalysed by adenosylcobinamide-phosphate synthase: Calni_2121.
4. Adenosyl cobinamide => Adenosyl cobinamide phosphate. Adenosyl cobinamide + ATP <=> Adenosyl cobinamide phosphate + ADP (R05221, EC 2.7.1.156). Catalysed by adenosylcobinamide kinase / adenosylcobinamide-phosphate guanylyltransferase: Calni_1885. Alternatively: Adenosyl cobinamide + GTP <=> Adenosyl cobinamide phosphate + GDP (R06558, EC 2.7.1.156). Catalysed by adenosylcobinamide kinase / adenosylcobinamide-phosphate guanylyltransferase: Calni_1885.
  Alternative to steps 3-4: Adenosyl cobyrinate hexaamide => Adenosyl cobinamide phosphate. Adenosyl cobyrinate hexaamide + D-1-Aminopropan-2-ol O-phosphate + ATP <=> Adenosyl cobinamide phosphate + ADP + Orthophosphate (R06529, EC 6.3.1.10). Catalysed by adenosylcobinamide-phosphate synthase: Calni_2121.
5. Adenosyl cobinamide phosphate => Adenosine-GDP-cobinamide. Adenosyl cobinamide phosphate + GTP <=> Adenosine-GDP-cobinamide + Diphosphate (R05222, EC 2.7.7.62). Catalysed by adenosylcobinamide kinase / adenosylcobinamide-phosphate guanylyltransferase: Calni_1885.
6. New starting compound: Dimethylbenzimidazole => N1-(5-Phospho-alpha-D-ribosyl)-5,6-dimethylbenzimidazole. Nicotinate D-ribonucleotide + Dimethylbenzimidazole <=> Nicotinate + N1-(5-Phospho-alpha-D-ribosyl)-5,6-dimethylbenzimidazole + H+ (R04148, EC 2.4.2.21). Catalysed by nicotinate-nucleotide--dimethylbenzimidazole phosphoribosyltransferase: Calni_1887.
7. N1-(5-Phospho-alpha-D-ribosyl)-5,6-dimethylbenzimidazole => alpha-Ribazole. Reaction R04594. No gene is listed for this step.
8. Adenosine-GDP-cobinamide + alpha-Ribazole => Cobamide coenzyme. Cobamide coenzyme + GMP <=> Adenosine-GDP-cobinamide + alpha-Ribazole (R05223, EC 2.7.8.26). Catalysed by adenosylcobinamide-GDP ribazoletransferase: Calni_1888.

[Reaction sequence 3 (genes listed for only part of it)]
1. L-Glutamate => L-Glutamyl-tRNA(Glu). Reaction R05578. No gene is listed for this step.
2. L-Glutamyl-tRNA(Glu) => (S)-4-Amino-5-oxopentanoate. L-Glutamyl-tRNA(Glu) + NADPH + H+ <=> (S)-4-Amino-5-oxopentanoate + tRNA(Glu) + NADP+ (R04109, EC 1.2.1.70). Catalysed by glutamyl-tRNA reductase: Calni_1982.
3. (S)-4-Amino-5-oxopentanoate => 5-Aminolevulinate. 5-Aminolevulinate <=> (S)-4-Amino-5-oxopentanoate (R02272, EC 5.4.3.8). Catalysed by glutamate-1-semialdehyde 2,1-aminomutase: Calni_1475, Calni_1542, Calni_1908.
4. 5-Aminolevulinate => Porphobilinogen. 2 5-Aminolevulinate <=> Porphobilinogen + 2 H2O (R00036, EC 4.2.1.24). Catalysed by porphobilinogen synthase: Calni_0182.
5. Porphobilinogen => Hydroxymethylbilane. 4 Porphobilinogen + H2O <=> Hydroxymethylbilane + 4 Ammonia (R00084, EC 2.5.1.61). Catalysed by hydroxymethylbilane synthase: Calni_1981.
6. Hydroxymethylbilane => Uroporphyrinogen III. Hydroxymethylbilane <=> Uroporphyrinogen III + H2O (R03165, EC 4.2.1.75). Catalysed by uroporphyrinogen-III synthase: Calni_1980.
7. Uroporphyrinogen III => Coproporphyrinogen III. Uroporphyrinogen III <=> Coproporphyrinogen III + 4 CO2 (R03197, EC 4.1.1.37). Catalysed by uroporphyrinogen decarboxylase: Calni_1756.
8. Coproporphyrinogen III => Protoporphyrinogen IX. Reaction R03220 or R06895. No gene is listed for this step.
9. Protoporphyrinogen IX => Protoporphyrin. Protoporphyrinogen IX + 3 Oxygen <=> Protoporphyrin + 3 Hydrogen peroxide (R03222, EC 1.3.3.4). Catalysed by protoporphyrinogen/coproporphyrinogen III oxidase: Calni_0746.
10. Protoporphyrin => Heme. Protoporphyrin + Fe2+ <=> Heme + 2 H+ (R00310, EC 4.98.1.1). Catalysed by protoporphyrin/coproporphyrin ferrochelatase: Calni_1757.

[Reaction sequence 4 (genes listed for only part of it)]
1. L-Glutamyl-tRNA(Glu) => (S)-4-Amino-5-oxopentanoate. Reaction R04109 (Calni_1982), as in step 2 of reaction sequence 3.
2. (S)-4-Amino-5-oxopentanoate => 5-Aminolevulinate. Reaction R02272 (Calni_1475, Calni_1542, Calni_1908), as in step 3 of reaction sequence 3.
3. 5-Aminolevulinate => Porphobilinogen. Reaction R00036 (Calni_0182), as in step 4 of reaction sequence 3.
4. Porphobilinogen => Hydroxymethylbilane. Reaction R00084 (Calni_1981), as in step 5 of reaction sequence 3.
5. Hydroxymethylbilane => Uroporphyrinogen III. Reaction R03165 (Calni_1980), as in step 6 of reaction sequence 3.
6. Uroporphyrinogen III => Coproporphyrinogen III. Reaction R03197 (Calni_1756), as in step 7 of reaction sequence 3.
7. Coproporphyrinogen III => Coproporphyrin III. Coproporphyrinogen III + 3 Oxygen <=> Coproporphyrin III + 3 Hydrogen peroxide (R04178, EC 1.3.3.15). Catalysed by protoporphyrinogen/coproporphyrinogen III oxidase: Calni_0746.
8. Coproporphyrin III => Fe-coproporphyrin III. Fe-coproporphyrin III + 2 H+ <=> Coproporphyrin III + Fe2+ (R11329, EC 4.99.1.9). Catalysed by protoporphyrin/coproporphyrin ferrochelatase: Calni_1757.
9. Fe-coproporphyrin III => Heme. Reaction R11522. No gene is listed for this step.

[Reaction sequence 5 (genes listed for only part of it)]
1. Uroporphyrinogen III => Precorrin 2. Reaction R03194 (Calni_2115), as in step 1 of reaction sequence 1.
2. Precorrin 2 => Precorrin 3A. S-Adenosyl-L-methionine + Precorrin 2 <=> S-Adenosyl-L-homocysteine + Precorrin 3A + H+ (R03948, EC 2.1.1.130). Catalysed by precorrin-2/cobalt-factor-2 C20-methyltransferase: Calni_2116.
3. Precorrin 3A => Precorrin 3B. Reaction R05217. No gene is listed for this step.
4. Precorrin 3B => Precorrin 4. S-Adenosyl-L-methionine + Precorrin 3B <=> S-Adenosyl-L-homocysteine + Precorrin 4 (R05180, EC 2.1.1.131). Catalysed by precorrin-3B C17-methyltransferase / cobalt-factor III methyltransferase: Calni_2127.
5. Precorrin 4 => Precorrin 5. S-Adenosyl-L-methionine + Precorrin 4 <=> S-Adenosyl-L-homocysteine + Precorrin 5 (R05181, EC 2.1.1.133). Catalysed by precorrin-4/cobalt-precorrin-4 C11-methyltransferase: Calni_2125.
6. Precorrin 5 => Precorrin 6X. Reaction R05219. No gene is listed for this step.
7. Precorrin 6X => Precorrin 6Y. Precorrin 6Y + NADP+ <=> Precorrin 6X + NADPH + H+ (R05150, EC 1.3.1.54). Catalysed by precorrin-6A/cobalt-precorrin-6A reductase: Calni_2118.
8. Precorrin 6Y => Precorrin 8X. Reaction R05149. No gene is listed for this step.
9. Precorrin 8X <=> Hydrogenobyrinate (R05177, EC 5.4.99.61). Catalysed by precorrin-8X/cobalt-precorrin-8 methylmutase: Calni_2117.
10. Hydrogenobyrinate => Hydrogenobyrinate a,c diamide. Hydrogenobyrinate + 2 L-Glutamine + 2 ATP + 2 H2O <=> Hydrogenobyrinate a,c diamide + 2 Orthophosphate + 2 L-Glutamate + 2 ADP (R05224, EC 6.3.5.9). Catalysed by cobyrinic acid a,c-diamide synthase: Calni_2110.
11. Hydrogenobyrinate a,c diamide => Cob(II)yrinate a,c diamide. Reaction R05227. No gene is listed for this step.

[Further reactions]
  Fe-coproporphyrin III => Heme. Fe-coproporphyrin III + 2 S-Adenosyl-L-methionine <=> Heme + 2 CO2 + 2 5'-Deoxyadenosine + 2 L-Methionine (R12002, EC 1.3.98.6). Catalysed by AdoMet-dependent heme synthase: Calni_1044.
  Cob(I)yrinate a,c diamide => Adenosyl cobyrinate a,c diamide. Cob(I)yrinate a,c diamide + ATP <=> Adenosyl cobyrinate a,c diamide + Triphosphate (R05220, EC 2.5.1.17). Catalysed by cob(I)alamin adenosyltransferase: Calni_1215.
  Uroporphyrinogen I => Coproporphyrinogen I. Uroporphyrinogen I <=> Coproporphyrinogen I + 4 CO2 (R04972, EC 4.1.1.37). Catalysed by uroporphyrinogen decarboxylase: Calni_1756.
  Fe2+ => Fe3+. Oxygen + 4 Fe2+ + 4 H+ <=> 4 Fe3+ + 2 H2O (R00078, EC 1.16.3.1). Catalysed by bacterioferritin: Calni_2068.
  Cobamide coenzyme => Adenosyl cobinamide phosphate. Cobamide coenzyme + H2O <=> Adenosyl cobinamide phosphate + alpha-Ribazole (R12857). Catalysed by adenosylcobalamin phosphodiesterase: Calni_1884.
  Cob(I)alamin => Cobamide coenzyme. ATP + Cob(I)alamin <=> Triphosphate + Cobamide coenzyme (R01492, EC 2.5.1.17). Catalysed by cob(I)alamin adenosyltransferase: Calni_1215.
  L-Threonine O-3-phosphate => D-1-Aminopropan-2-ol O-phosphate. L-Threonine O-3-phosphate <=> D-1-Aminopropan-2-ol O-phosphate + CO2 (R06530, EC 4.1.1.81). Catalysed by threonine-phosphate decarboxylase: Calni_2119.
  Cobinamide => Adenosyl cobinamide. ATP + Cobinamide <=> Triphosphate + Adenosyl cobinamide (R07268, EC 2.5.1.17). Catalysed by cob(I)alamin adenosyltransferase: Calni_1215.

The pathway described above: Porphyrin metabolism - Calditerrivibrio nitroreducens
KEGG pathway cni00860
Class: Metabolism > Metabolism of cofactors and vitamins
